# Glycerophospholipid metabolism - Neisseria zoodegmatis
KEGG pathway nzo00564
Organism: Neisseria zoodegmatis (Prokaryotes > Bacteria > Betaproteobacteria > Neisseria)
Genes are placed on KEGG's reference pathway by orthology. The organism may not use every step.
Class: Metabolism > Lipid metabolism

[Phosphatidylethanolamine (PE) biosynthesis, PA => PS => PE (module M00093, complete in this genome)]
(1) Phosphatidate => CDP-diacylglycerol. CTP + Phosphatidate <=> Diphosphate + CDP-diacylglycerol (R01799, EC 2.7.7.41). Catalysed by phosphatidate cytidylyltransferase: cdsA_1 (SAMEA4504057_0493), cdsA_2 (SAMEA4504057_2332).
(2) CDP-diacylglycerol => Phosphatidylserine. CDP-diacylglycerol + L-Serine <=> CMP + Phosphatidylserine (R01800, EC 2.7.8.8). Catalysed by CDP-diacylglycerol---serine O-phosphatidyltransferase: SAMEA4504057_1827.
(3) Phosphatidylserine => Phosphatidylethanolamine. Phosphatidylserine <=> Phosphatidylethanolamine + CO2 (R02055, EC 4.1.1.65). Catalysed by phosphatidylserine decarboxylase: SAMEA4504057_0873.

[Further reactions]
- 1,2-Diacyl-sn-glycerol => Phosphatidate. ATP + 1,2-Diacyl-sn-glycerol <=> ADP + Phosphatidate (R02240, EC 2.7.1.107). Catalysed by diacylglycerol kinase (ATP): dgkA_1 (SAMEA4504057_1003), dgkA_2 (SAMEA4504057_1004).
- Phosphatidylcholine => 1-Acyl-sn-glycero-3-phosphocholine. Phosphatidylcholine + H2O <=> 1-Acyl-sn-glycero-3-phosphocholine + Fatty acid (R01315, EC 3.1.1.4). Catalysed by phospholipase A1/A2: SAMEA4504057_0745.
- Phosphatidylcholine => 2-Acyl-sn-glycero-3-phosphocholine. Phosphatidylcholine + H2O <=> 2-Acyl-sn-glycero-3-phosphocholine + Fatty acid (R01316, EC 3.1.1.32). Catalysed by phospholipase A1/A2: SAMEA4504057_0745.
- sn-Glycerol 3-phosphate <=> Glycerone phosphate. sn-Glycerol 3-phosphate + NAD+ <=> Glycerone phosphate + NADH + H+ (R00842, EC 1.1.1.94). Catalysed by glycerol-3-phosphate dehydrogenase (NAD(P)+): gpsA (SAMEA4504057_0695).
- 1-Acyl-sn-glycerol 3-phosphate => Phosphatidate. Phosphatidate + CoA <=> 1-Acyl-sn-glycerol 3-phosphate + Acyl-CoA (R02241, EC 2.3.1.51). Catalysed by 1-acyl-sn-glycerol-3-phosphate acyltransferase: plsC_1 (SAMEA4504057_0844), plsC_2 (SAMEA4504057_1389), plsC_3 (SAMEA4504057_2213).
- sn-Glycerol 3-phosphate <=> Glycerone phosphate. sn-Glycerol 3-phosphate + NADP+ <=> Glycerone phosphate + NADPH + H+ (R00844, EC 1.1.1.94). Catalysed by glycerol-3-phosphate dehydrogenase (NAD(P)+): gpsA.
- sn-Glycerol 3-phosphate <=> Glycerone phosphate. sn-Glycerol 3-phosphate + FAD <=> Glycerone phosphate + FADH2 (R00848, EC 1.1.5.3). Catalysed by glycerol-3-phosphate dehydrogenase: glpD (SAMEA4504057_0084).
- sn-Glycerol 3-phosphate => 1-Acyl-sn-glycerol 3-phosphate. Acyl phosphate + sn-Glycerol 3-phosphate <=> 1-Acyl-sn-glycerol 3-phosphate + Orthophosphate (R12241, EC 2.3.1.275). Catalysed by acyl phosphate:glycerol-3-phosphate acyltransferase: plsY (SAMEA4504057_1864).
- Phosphatidylserine => 2-Acyl-sn-glycero-3-phosphoserine. Phosphatidylserine + H2O <=> 2-Acyl-sn-glycero-3-phosphoserine + Fatty acid (R04034, EC 3.1.1.32). Catalysed by phospholipase A1/A2: SAMEA4504057_0745.
- Phosphatidylethanolamine => 1-Acyl-sn-glycero-3-phosphoethanolamine. Phosphatidylethanolamine + H2O <=> 1-Acyl-sn-glycero-3-phosphoethanolamine + Fatty acid (R02053, EC 3.1.1.4). Catalysed by phospholipase A1/A2: SAMEA4504057_0745.
- Phosphatidylethanolamine => 2-Acyl-sn-glycero-3-phosphoethanolamine. Phosphatidylethanolamine + H2O <=> 2-Acyl-sn-glycero-3-phosphoethanolamine + Fatty acid (R02054, EC 3.1.1.32). Catalysed by phospholipase A1/A2: SAMEA4504057_0745.
- CDP-diacylglycerol => Phosphatidylglycerophosphate. CDP-diacylglycerol + sn-Glycerol 3-phosphate <=> CMP + Phosphatidylglycerophosphate (R01801, EC 2.7.8.5). Catalysed by CDP-diacylglycerol---glycerol-3-phosphate 3-phosphatidyltransferase: pgsA (SAMEA4504057_0750), ynbA (SAMEA4504057_2278).
- Phosphatidylglycerophosphate => Phosphatidylglycerol. Phosphatidylglycerophosphate + H2O <=> Phosphatidylglycerol + Orthophosphate (R02029, EC 3.1.3.27). Catalysed by phosphatidylglycerophosphatase A: pgpA (SAMEA4504057_0686).
- CDP-diacylglycerol + Phosphatidylglycerol => Cardiolipin. Phosphatidylglycerol + CDP-diacylglycerol <=> Cardiolipin + CMP (R02030, EC 2.7.8.41). Catalysed by cardiolipin synthase (CMP-forming): pgsA.
- Phosphatidylglycerol => Cardiolipin. 2 Phosphatidylglycerol <=> Cardiolipin + Glycerol (R07390, EC 2.7.8.-). Catalysed by cardiolipin synthase A/B: cls_1 (SAMEA4504057_1180).

[Modules complete in this genome]
- Phosphatidylethanolamine (PE) biosynthesis, PA => PS => PE (M00093)
